A KEGG organism pathway
Organism: Bubalus kerabau (carabao) (Eukaryotes > Animals > Mammals > Artiodactyla)
The steps and any description are KEGG's general ones. This genome's genes are matched to them by orthology.
Only part of this genome's gene assignments is listed here.

## Interactions and regulation (reference wiring, genes placed by orthology)
Key: -> activation, -| inhibition, => induced expression, =| repressed expression, --- binding, -+- dissociation, ..> indirect effect, -/- lost interaction, ... state change.
TLR4/TLR2 -> MYD88
TLR4/TLR2 -> NOS2 (indirect effect)
MYD88 -> IRAK1/IRAK4
IRAK1/IRAK4 -> TRAF6
TRAF6 -> the complex of TAB1/TAB2 + MAP3K7
the complex of TAB1/TAB2 + MAP3K7 -> NFKBIB/NFKBIA (phosphorylation, indirect effect)
NFKBIB/NFKBIA -+- NFKB1/RELA
NFKB1/RELA => IL1B; IL12A/IL12B; TNF
NOS2 -> Nitric oxide
IL4 -| NOS2 (indirect effect)
IL10 -| NOS2 (indirect effect)
C3 --- ITGAM/ITGB2
ITGAM/ITGB2 -> PTGS2 (indirect effect)
PTGS2 -> Prostaglandin E2
TGFB1/TGFB2/TGFB3 -| NOS2 (indirect effect)
129656058 [FCGR1A]/129655922 [FCGR3] -> MAPK12 group (MAPK12, MAPK11, MAPK14, MAPK13); PTGS2 (indirect effect)
MAPK12 group => NOS2; IL12A/IL12B
N-Acylsphingosine -| PRKCB
N-Acylsphingosine -| MAPK1/MAPK3 (indirect effect)
PRKCB -> the complex of NCF2 + NCF4
PRKCB -> MAPK1/MAPK3 (phosphorylation)
the complex of NCF2 + NCF4 -+- the complex of CYBB + 129631311 [CYBA]
MAPK1/MAPK3 -> ELK1; JUN (phosphorylation)
ELK1 => FOS
IFNG --- the complex of IFNGR1 + IFNGR2
the complex of IFNGR1 + IFNGR2 --- JAK1/JAK2
the complex of IFNGR1 + IFNGR2 => MARCKSL1 (indirect effect)
JAK1/JAK2 -> STAT1 (phosphorylation)
STAT1 => NOS2; IL12A/IL12B

## Genes
NFKB1 (129657537): nuclear factor NF-kappa-B p105 subunit [K02580]
NFKBIB (129631011): NF-kappa-B inhibitor beta [K02581]
TNF (129647542): tumor necrosis factor superfamily, member 2 [K03156]
TRAF6 (129629321): TNF receptor-associated factor 6 [K03175; EC 2.3.2.27]
C3 (129626775): complement component 3 [K03990]
MAPK1 (129629641): mitogen-activated protein kinase 1/3 [K04371; EC 2.7.11.24]
MAPK3 (129637806): mitogen-activated protein kinase 1/3 [K04371; EC 2.7.11.24]
ELK1 (129640358): ETS domain-containing protein Elk-1 [K04375]
FOS (129621813): proto-oncogene protein c-fos [K04379]
TAB1 (129642410): TAK1-binding protein 1 [K04403]
TAB2 (129620132): TAK1-binding protein 2 [K04404]
MAP3K7 (129619945): mitogen-activated protein kinase kinase kinase 7 [K04427; EC 2.7.11.25]
MAPK12 (129636274): p38 MAP kinase [K04441; EC 2.7.11.24]
MAPK11 (129636337): p38 MAP kinase [K04441; EC 2.7.11.24]
MAPK14 (129645985): p38 MAP kinase [K04441; EC 2.7.11.24]
MAPK13 (129645986): p38 MAP kinase [K04441; EC 2.7.11.24]
JAK2 (129650039): Janus kinase 2 [K04447; EC 2.7.10.2]
JUN (129655379): transcription factor AP-1 [K04448]
IL1B (129622427): interleukin 1 beta [K04519]
IFNG (129641652): interferon gamma [K04687]
MYD88 (129635171): myeloid differentiation primary response protein MyD88 [K04729]
IRAK1 (129639749): interleukin-1 receptor-associated kinase 1 [K04730; EC 2.7.11.1]
IRAK4 (129652580): interleukin-1 receptor-associated kinase 4 [K04733; EC 2.7.11.1]
NFKBIA (129634376): NF-kappa-B inhibitor alpha [K04734]
RELA (129652322): transcription factor p65 [K04735]
IFNGR1 (129620057): interferon gamma receptor 1 [K05132]
IFNGR2 (129643318): interferon gamma receptor 2 [K05133]
IL12A (129644949): interleukin 12A [K05406]
IL12B (129642273): interleukin 12B [K05425]
IL4 (129642095): interleukin 4 [K05430]
IL10 (129653893): interleukin 10 [K05443]
ITGB1 (129625395): integrin beta 1 [K05719]
129637122: integrin beta 1 [K05719]
ITGAM (129637773): integrin alpha M [K06461]
129655922: low affinity immunoglobulin gamma Fc receptor III [K06463]
ITGB2 (129644276): integrin beta 2 [K06464]
ITGA4 (129646190): integrin alpha 4 [K06483]
129656058: high affinity immunoglobulin gamma Fc receptor I [K06498]
129631311: cytochrome b-245, alpha polypeptide [K08009]
NCF2 (129653335): neutrophil cytosolic factor 2 [K08010]
NCF4 (129641465): neutrophil cytosolic factor 4 [K08012]
TLR2 (129629935): toll-like receptor 2 [K10159]
TLR4 (129650714): toll-like receptor 4 [K10160]
JAK1 (129655319): Janus kinase 1 [K11217; EC 2.7.10.2]
STAT1 (129646568): signal transducer and activator of transcription 1 [K11220]
PTGS2 (129653372): prostaglandin-endoperoxide synthase 2 [K11987; EC 1.14.99.1]
NOS2 (129651378): nitric-oxide synthase, inducible [K13241; EC 1.14.13.39]
TGFB1 (129631697): transforming growth factor beta-1 [K13375]
TGFB2 (129652852): transforming growth factor beta-2 [K13376]
TGFB3 (129621827): transforming growth factor beta-3 [K13377]
MARCKSL1 (129646905): MARCKS-related protein [K13536]
PRKCB (129637479): classical protein kinase C beta type [K19662; EC 2.7.11.13]
CYBB (129639315): NADPH oxidase 2 [K21421; EC 1.-.-.-]

The pathway described above: Leishmaniasis - Bubalus kerabau (carabao)
KEGG pathway bke05140
Class: Human Diseases > Infectious disease: parasitic
